Pentose phosphate pathway in Actinomadura rubteroloni

Class: Carbohydrate degradation. Proteins placed by automatic annotation (unreviewed entries).

Sub-pathway: D-glyceraldehyde 3-phosphate and beta-D-fructose 6-phosphate from D-ribose 5-phosphate and D-xylulose 5-phosphate (non-oxidative stage)
Step 2 of 3: transaldolase (EC 2.2.1.2). Genes: tal (BTM25_57330, A0A2P4UB93)
  D-sedoheptulose 7-phosphate + D-glyceraldehyde 3-phosphate = D-erythrose 4-phosphate + beta-D-fructose 6-phosphate [RHEA:17053]

Sub-pathway: D-ribulose 5-phosphate from D-glucose 6-phosphate (oxidative stage)
Step 1 of 3: glucose-6-phosphate dehydrogenase (NADP(+)) (EC 1.1.1.49); glucose-6-phosphate dehydrogenase [NAD(P)(+)] (EC 1.1.1.363). Genes: zwf (BTM25_57350, A0A2P4UB99)
  D-glucose 6-phosphate + NADP(+) = 6-phospho-D-glucono-1,5-lactone + NADPH + H(+) [RHEA:15841]
Step 2 of 3: 6-phosphogluconolactonase (EC 3.1.1.31). Genes: pgl_2 (BTM25_57370, A0A2P4UB91)
  6-phospho-D-glucono-1,5-lactone + H2O = 6-phospho-D-gluconate + H(+) [RHEA:12556]
Step 3 of 3: phosphogluconate dehydrogenase (NADP(+)-dependent, decarboxylating) (EC 1.1.1.44). Genes: gndA (BTM25_24940, A0A2P4UFT2)
  6-phospho-D-gluconate + NADP(+) = D-ribulose 5-phosphate + CO2 + NADPH [RHEA:10116]
